Pathway: Ascorbate and aldarate metabolism - Kushneria phosphatilytica
KEGG pathway kuy00053
Organism: Kushneria phosphatilytica (Prokaryotes > Bacteria > other Gammaproteobacteria > Kushneria)
Genes are placed on KEGG's reference pathway by orthology. The organism may not use every step.
Class: Metabolism > Carbohydrate metabolism

UDP-GlcA/GalA biosynthesis, UDP-Glc => UDP-GlcA => UDP-GalA (module M00999, complete in this genome):
(1) UDP-glucose => UDP-glucuronate. UDP-glucose + H2O + 2 NAD+ <=> UDP-glucuronate + 2 NADH + 2 H+ (R00286, EC 1.1.1.22). Catalysed by UDPglucose 6-dehydrogenase: FY550_08230, FY550_08555.
(2) UDP-glucuronate <=> UDP-D-galacturonate (R01385, EC 5.1.3.6). Catalysed by UDP-glucuronate 4-epimerase: FY550_02435.

Further reactions:
  L-Gulonate <=> L-Gulono-1,4-lactone. L-Gulono-1,4-lactone + H2O <=> L-Gulonate (R02933, EC 3.1.1.17). Catalysed by gluconolactonase: FY550_05850, FY550_15270.
  L-Galactose => L-Galactono-1,4-lactone. L-Galactose + NAD+ <=> L-Galactono-1,4-lactone + NADH + H+ (R07675, EC 1.1.1.122). Catalysed by D-threo-aldose 1-dehydrogenase: FY550_09495, FY550_16075.
  D-Glucuronolactone <=> D-Glucarate. D-Glucuronolactone + NAD+ + 2 H2O <=> D-Glucarate + NADH + H+ (R02957, EC 1.2.1.3). Catalysed by aldehyde dehydrogenase (NAD+): FY550_15620.
  D-Glucarate <=> 5-Dehydro-4-deoxy-D-glucarate. D-Glucarate <=> 5-Dehydro-4-deoxy-D-glucarate + H2O (R02752, EC 4.2.1.40). Catalysed by glucarate dehydratase: gudD (FY550_06395).
  5-Dehydro-4-deoxy-D-glucarate <=> 2,5-Dioxopentanoate. 5-Dehydro-4-deoxy-D-glucarate <=> 2,5-Dioxopentanoate + H2O + CO2 (R02279, EC 4.2.1.41). Catalysed by 5-dehydro-4-deoxyglucarate dehydratase: kdgD (FY550_10960).
  2,5-Dioxopentanoate <=> 2-Oxoglutarate. 2,5-Dioxopentanoate + NADP+ + H2O <=> 2-Oxoglutarate + NADPH + H+ (R00264, EC 1.2.1.26, 1.2.1.3). Catalysed by aldehyde dehydrogenase (NAD+): FY550_15620; 2,5-dioxopentanoate dehydrogenase: FY550_16090.
  D-Glucarate <=> 2-Dehydro-3-deoxy-D-glucarate. D-Glucarate <=> 2-Dehydro-3-deoxy-D-glucarate + H2O (R08056, EC 4.2.1.40). Catalysed by glucarate dehydratase: gudD.
  D-Galacturonate => D-Galactaro-1,5-lactone. D-Galacturonate + NAD+ <=> D-Galactaro-1,5-lactone + NADH + H+ (R10841, EC 1.1.1.203). Catalysed by uronate dehydrogenase: FY550_02265.
  D-Galactaro-1,4-lactone <=> 5-Dehydro-4-deoxy-D-glucarate (R10847, EC 5.5.1.27). Catalysed by D-galactarolactone cycloisomerase: FY550_00795.
  D-Galactarate <=> 5-Dehydro-4-deoxy-D-glucarate. D-Galactarate <=> 5-Dehydro-4-deoxy-D-glucarate + H2O (R05608, EC 4.2.1.42). Catalysed by galactarate dehydratase: garD (FY550_10950).

Modules complete in this genome:
  UDP-GlcA/GalA biosynthesis, UDP-Glc => UDP-GlcA => UDP-GalA (M00999)
